Organism: Humulus lupulus
Source: HopCyc enzyme list, placed on PMN pathways by enzyme name (computationally predicted pathway/genome database)

Reactions in order:
1. GMP + H2O => guanosine + phosphate (EC 3.1.3.5)
   no enzyme is linked to this step in the database
2. guanosine + H2O => D-ribofuranose + guanine (EC 3.2.2.1)
   no enzyme is linked to this step in the database
3. H+ + H2O + guanine => xanthine + ammonium (EC 3.5.4.3)
   enzyme: guanine deaminase, encoded by 000063F.G17, 002224F.G2, 007695F.G5
4. xanthine + NAD+ + H2O <=> urate + NADH + H+ (EC 1.17.1.4)
   enzyme: xanthine:NAD+ oxidoreductase, encoded by 000240F.G11, 000461F.G3, 000196F.G1, 002370F.G39
5. H+ + H2O + guanosine => ammonium + xanthosine (EC 3.5.4.15)
   no enzyme is linked to this step in the database
   follows step 1
6. xanthosine + H2O => D-ribofuranose + xanthine (EC 3.2.2.1)
   no enzyme is linked to this step in the database

Genes (7): 000063F.G17, 002224F.G2, 007695F.G5, 000240F.G11, 000461F.G3, 000196F.G1, 002370F.G39

This is the pathway superpathway of guanosine nucleotides degradation (plants)

Identifier: PWY-6595
Pathway class: Guanosine Nucleotide Degradation
Part of: purine nucleotides degradation I (plants)
Sub-pathways: guanosine nucleotides degradation II; guanosine nucleotides degradation I
Linked pathways: urate -> urate conversion to allantoin I
Evidence in the reference record: curator inference

Summary (from the reference record of this pathway):
In most plants, purine nucleotides are completely degraded to CO2 and ammonia via the ureides (S)-(+)-allantoin and allantoate. This degradation proceeds via the intermediates xanthine and urate. The initial step of GMP degradation is the conversion of GMP to guanosine, which can be degraded to xanthine in two ways (via guanine or xanthosine) depending on the order in which a deaminase and a nucleosidase act. Studies in tea leaves and cultured Catharanthus roseus cells showed that guanosine deaminase activity was much higher than that of guanine deaminase. It indicates the degradation pathway of GMP via xanthosine is likely to be the major route in this plant. However, the guanosine deaminase enzymatic activity has not been reported from other sources. Regardless of the exact steps leading to its formation, xanthine is converted to urate by xanthine dehydrogenase [PMID 14726515], and the latter is converted to (S)-(+)-allantoin as described in urate conversion to allantoin I. The plant pathway is very similar to that found in mammals. However, mammals do not have the enzyme guanosine deaminase (EC 3.5.4.15) [PMID 14725335] (see purine nucleotides degradation II (aerobic)).
